DTDP-L-rhamnose biosynthesis in Nocardioides currus

Class: Carbohydrate biosynthesis. Proteins placed by automatic annotation (unreviewed entries).

Other members. Genes: C7S10_05300 (A0A2R7YYS4)
